Organism: Campylobacter lari RM2100. Proteins placed by automatic annotation (unreviewed entries).

Other members. Genes: Cla_0806 (B9KGE8)

Pathway: sulfite reduction (sulfur metabolism) in Campylobacter lari RM2100.
